A KEGG organism pathway
Organism: Streptomyces nojiriensis (Prokaryotes > Bacteria > Actinomycetota > Streptomyces)
Genes are placed on KEGG's reference pathway by orthology. The organism may not use every step.
Only part of this genome's gene assignments is listed here.

## Reaction sequence 1
1. D-Fructose 6-phosphate <=> D-Mannose 6-phosphate. D-Mannose 6-phosphate <=> D-Fructose 6-phosphate (R00772, EC 5.3.1.8). Catalysed by mannose-6-phosphate isomerase: manA (JYK04_03603).
2. D-Mannose 6-phosphate <=> D-Mannose 1-phosphate (R01818, EC 5.4.2.8). Catalysed by phosphomannomutase: algC_1 (JYK04_01856), algC_2 (JYK04_03606), JYK04_05297; mannose-1-phosphate guanylyltransferase / phosphomannomutase: cugP_1 (JYK04_02003).
3. D-Mannose 1-phosphate => GDP-mannose. GTP + D-Mannose 1-phosphate <=> Diphosphate + GDP-mannose (R00885, EC 2.7.7.13). Catalysed by mannose-1-phosphate guanylyltransferase: cugP_2 (JYK04_03625); mannose-1-phosphate guanylyltransferase / phosphomannomutase: cugP_1.

## Reaction sequence 2
1. GDP-mannose => GDP-4-dehydro-6-deoxy-D-mannose. GDP-mannose <=> GDP-4-dehydro-6-deoxy-D-mannose + H2O (R00888, EC 4.2.1.47). Catalysed by GDPmannose 4,6-dehydratase: gmd (JYK04_05825).
2. GDP-4-dehydro-6-deoxy-D-mannose => GDP-L-fucose. GDP-L-fucose + NADP+ <=> GDP-4-dehydro-6-deoxy-D-mannose + NADPH + H+ (R05692, EC 1.1.1.271). Catalysed by GDP-L-fucose synthase: fcl (JYK04_05824).

## Further reactions
* D-Fructose => D-Fructose 6-phosphate. ATP + D-Fructose <=> ADP + D-Fructose 6-phosphate (R00760, EC 2.7.1.4). Catalysed by fructokinase: kdgK_1 (JYK04_02595), gmuE (JYK04_07332).
* D-Fructose 6-phosphate => D-Fructose 1,6-bisphosphate. ATP + D-Fructose 6-phosphate <=> ADP + D-Fructose 1,6-bisphosphate (R00756, EC 2.7.1.11). Catalysed by ATP-dependent phosphofructokinase / diphosphate-dependent phosphofructokinase: pfkA2_1 (JYK04_01900), pfp (JYK04_02804), pfkA2_2 (JYK04_05808).
* D-Fructose 1,6-bisphosphate => D-Fructose 6-phosphate. D-Fructose 1,6-bisphosphate + H2O <=> D-Fructose 6-phosphate + Orthophosphate (R00762, EC 3.1.3.11). Catalysed by fructose-1,6-bisphosphatase II: glpX (JYK04_05422).
* D-Fructose 6-phosphate <=> D-Fructose 1,6-bisphosphate. Diphosphate + D-Fructose 6-phosphate <=> Orthophosphate + D-Fructose 1,6-bisphosphate (R00764, EC 2.7.1.90). Catalysed by ATP-dependent phosphofructokinase / diphosphate-dependent phosphofructokinase: pfkA2_1, pfp, pfkA2_2.
* D-Fructose 1,6-bisphosphate <=> D-Glyceraldehyde 3-phosphate. D-Fructose 1,6-bisphosphate <=> Glycerone phosphate + D-Glyceraldehyde 3-phosphate (R01068, EC 4.1.2.13). Catalysed by fructose-bisphosphate aldolase, class II: fba_1 (JYK04_01376), fba_2 (JYK04_04672).
* D-Glyceraldehyde 3-phosphate <=> Glycerone phosphate (R01015, EC 5.3.1.1). Catalysed by triosephosphate isomerase (TIM): tpiA (JYK04_02583).
* D-Fructose 1-phosphate <=> Glycerone phosphate + D-Glyceraldehyde (R02568, EC 4.1.2.13). Catalysed by fructose-bisphosphate aldolase, class II: fba_1, fba_2.
* D-Fructose 1-phosphate => D-Fructose 1,6-bisphosphate. ATP + D-Fructose 1-phosphate <=> ADP + D-Fructose 1,6-bisphosphate (R13203, EC 2.7.1.56). Catalysed by 1-phosphofructokinase: lacC_1 (JYK04_03792).
* D-Allose 6-phosphate <=> D-Allulose 6-phosphate (R09030, EC 5.3.1.6). Catalysed by ribose 5-phosphate isomerase B: rpiB_1 (JYK04_03263), rpiB_2 (JYK04_08187).
* D-Mannitol 1-phosphate <=> Mannitol. D-Mannitol 1-phosphate + H2O <=> Mannitol + Orthophosphate (R02167, EC 3.1.3.22). Catalysed by mannitol-1-/sugar-/sorbitol-6-phosphatase: hxpA (JYK04_03050).

Name of this pathway: Fructose and mannose metabolism - Streptomyces nojiriensis
KEGG pathway snf00051
Class: Metabolism > Carbohydrate metabolism

## Modules complete in this genome
* GDP-L-Fuc biosynthesis, GDP-Man => GDP-L-Fuc (M01016)
* GDP-Man biosynthesis, Fru-6P => GDP-Man (M01000)
